MapMan bin: Protein translocation > chloroplast > thylakoid membrane SRP insertion system > SRP43-SRP54 transit complex > component cpSRP54
Species: Chara braunii
Database: MapMan bin assignment (PLAZA 5.0)
Identifier: 23.1.7.3.2
Parent bin: Protein translocation > chloroplast > thylakoid membrane SRP insertion system > SRP43-SRP54 transit complex

Genes assigned to this bin (1):
- CBR_g48177
